MapMan bin: Protein translocation > mitochondrion > inner mitochondrion membrane TIM22 insertion system > component Tim22
Species: Prasinoderma coloniale
Database: MapMan bin assignment (PLAZA 5.0)
Identifier: 23.2.4.1
Parent bin: Protein translocation > mitochondrion > inner mitochondrion membrane TIM22 insertion system

Genes assigned to this bin (1):
- PRCOL_00001564
